Phosphatidylcholine biosynthesis in Synchytrium microbalum

Class: Phospholipid metabolism. Proteins placed by automatic annotation (unreviewed entries).

Member: phosphatidyl-N-methylethanolamine N-methyltransferase (EC 2.1.1.71). Genes: SmJEL517_g01087 (A0A507CC52)
  a 1,2-diacyl-sn-glycero-3-phospho-N,N-dimethylethanolamine + S-adenosyl-L-methionine = a 1,2-diacyl-sn-glycero-3-phosphocholine + S-adenosyl-L-homocysteine + H(+) [RHEA:32739]
  a 1,2-diacyl-sn-glycero-3-phospho-N-methylethanolamine + S-adenosyl-L-methionine = a 1,2-diacyl-sn-glycero-3-phospho-N,N-dimethylethanolamine + S-adenosyl-L-homocysteine + H(+) [RHEA:32735]
Other members. Genes: SmJEL517_g01088 (A0A507CH81)
